Polyprenyl Metabolism in Geodermatophilus nigrescens DSM 45408
Subsystem of EMBL GEMs Geodermatophilus nigrescens DSM 45408, a genome-scale metabolic model of Geodermatophilus nigrescens DSM 45408. It holds 5 reactions and 2 genes.
The model file names no subsystems; reactions are grouped by the subsystem or pathway that their identifiers have in BiGG, VMH, KEGG or MetaCyc, so a group may be only a fragment of its pathway.

reaction | equation | compartment | EC | gene rule | PMID
DCPDPS | Farnesyl diphosphate + 7 Isopentenyl diphosphate -> 7 Diphosphate + (E,E,E,E,E,E,E,Z,Z) Decaprenyl diphosphate | cytosol | - | - | -
UDPDPS2 | Isopentenyl diphosphate + (E,E,E,E,E,E,E,Z,Z) Decaprenyl diphosphate -> Diphosphate + Undecaprenyl diphosphate | cytosol | - | WP_073419193.1 | -
Decaprenyl synthase | Farnesyl diphosphate + 7 Isopentenyl diphosphate -> 7 Diphosphate + All trans Decaprenyl diphosphate | cytosol | 2.5.1.91 | - | -
Undecaprenyl-diphosphate synthase | Isopentenyl diphosphate + All trans Decaprenyl diphosphate -> Diphosphate + Undecaprenyl diphosphate | cytosol | - | WP_073419193.1 | -
2C-methyl-D-erythritol 2,4 cyclodiphosphate dehydratase | 2-C-methyl-D-erythritol 2,4-cyclodiphosphate + H+ -> 1-hydroxy-2-methyl-2-(E)-butenyl 4-diphosphate + H2O | cytosol | - | WP_073421838.1 | -

Genes: WP_073421838.1, WP_073419193.1